Chlorocyclohexane and chlorobenzene degradation - Bacillus atrophaeus
KEGG pathway bae00361
Organism: Bacillus atrophaeus (Prokaryotes > Bacteria > Bacilli > Bacillus)
Genes are placed on KEGG's reference pathway by orthology. The organism may not use every step.
Class: Metabolism > Xenobiotics biodegradation and metabolism

Reactions:
Chloroacetic acid => Glycolate. Chloroacetic acid + H2O <=> Glycolate + Hydrochloric acid (R05287, EC 3.8.1.2). Catalysed by 2-haloacid dehalogenase: BATR1942_06680.
4-Chlorocatechol => 5-Chloro-2-hydroxymuconic semialdehyde. 4-Chlorocatechol + Oxygen <=> 5-Chloro-2-hydroxymuconic semialdehyde (R05406, EC 1.13.11.2). Catalysed by catechol 2,3-dioxygenase: BATR1942_01735.
